Biosynthesis of unsaturated fatty acids in Pantoea vagans (strain C9-1)
Subsystem of Path2Models BMID000000141043, a genome-scale metabolic model of Pantoea vagans (strain C9-1). It holds 10 reactions and 16 genes.
The model assigns no subsystems; reactions are grouped by the KEGG pathway of their KEGG reaction, so a group may be only a fragment of its pathway. Arrows are two-way because the pipeline did not curate directions.

reaction | equation | compartment | EC | gene rule | PMID
MNXR1839_i: R07765 | H(+) + NADH(2-) + (2E)-Octadecenoyl-[acp] <-> Octadecanoyl-[acyl-carrier protein] + NAD(+) | intracellular | 1.3.1.93 | Pvag_1471 | -
MNXR148_i: R07764 | H2O + (2E)-Octadecenoyl-[acp] <-> 3-Hydroxyoctadecanoyl-[acp] | intracellular | 4.2.1.134 | Pvag_0213 | -
MNXR192_i: R07763 | H(+) + 3-Oxostearoyl-[acp] + NADPH <-> 3-Hydroxyoctadecanoyl-[acp] + NADP(+) | intracellular | 1.1.1.100 | Pvag_0846 or Pvag_0894 or Pvag_3686 | -
MNXR60504_i: R07759 | H(+) + 3-oxooctadecanoyl-CoA(4-) + NADPH <-> 3-hydroxyoctadecanoyl-CoA(4-) + NADP(+) | intracellular | 1.1.1.-, 1.1.1.211, 1.1.1.330 | Pvag_0846 or Pvag_0894 or Pvag_3686 | -
MNXR36453_i: R07762 | CO(2) + 3-Oxostearoyl-[acp] + holo-[acyl-carrier protein] <-> carboxyacetyl-[acyl-carrier protein] + palmitoyl-[acyl-carrier protein] | intracellular | 2.3.1.179, 2.3.1.199, 2.3.1.41 | Pvag_0847 or Pvag_0896 or Pvag_pPag10107 or Pvag_0844 or Pvag_2137 | -
MNXR44311_i: R07951 | H2O + (2E,6Z,9Z,12Z,15Z,18Z)-Tetracosahexa-2,6,9,12,15,18-enoyl-CoA <-> (6Z,9Z,12Z,15Z,18Z)-3-Hydroxytetracosapenta-6,9,12,15,18-enoyl-CoA | intracellular | 4.2.1.- | Pvag_2148 or Pvag_3442 | -
MNXR1988_i: Palmitoyl-CoA hydrolase | H2O + palmitoyl-CoA <-> H(+) + palmitate + CoA | intracellular | 3.1.2.2, 3.1.2.22 | Pvag_1515 or Pvag_0393 or Pvag_0431 or Pvag_1575 | -
MNXR1990_i: Stearoyl-CoA hydrolase | H2O + stearoyl-CoA(4-) <-> H(+) + CoA + stearate | intracellular | 3.1.2.2, 3.1.2.20 | Pvag_0393 or Pvag_0431 | -
MNXR1991_i: Oleoyl-CoA hydrolase | H2O + oleoyl-CoA(4-) <-> H(+) + CoA + oleate | intracellular | 3.1.2.-, 3.1.2.2, 3.1.2.20 | Pvag_0393 or Pvag_0431 | -
MNXR44302_i: R07935 | H2O + (2E,6Z,9Z,12Z,15Z,18Z,21Z)-Tetracosahepta-2,6,9,12,15,18,21-enoyl- CoA <-> (6Z,9Z,12Z,15Z,18Z,21Z)-3-Hydroxytetracosahexa-6,9,12,15,18,21- enoyl-CoA | intracellular | 4.2.1.-, 4.2.1.74 | Pvag_2148 or Pvag_3442 | -

Genes: Pvag_1471, Pvag_0213, Pvag_0847, Pvag_0896, Pvag_pPag10107, Pvag_0844, Pvag_2137, Pvag_0846, Pvag_0894, Pvag_3686, Pvag_2148, Pvag_3442, Pvag_1515, Pvag_0393, Pvag_0431, Pvag_1575